Reactions with no subsystem in Bifidobacterium pseudocatenulatum ERR1203976
Subsystem of AGORA2 Bifidobacterium pseudocatenulatum ERR1203976, a genome-scale metabolic model of Bifidobacterium pseudocatenulatum ERR1203976, version 2.01. It holds 3 reactions and 6 genes.

- ADP [cytosol] + 4 H+ [extracellular space] + phosphate [cytosol] -> ATP [cytosol] + H2O [cytosol] + 3 H+ [cytosol]. ATP synthase (four protons for one ATP) (EC 3.6.3.14), encoded by ERR1203976.contigs.RAST.CDS.421 and unknown gene and ERR1203976.contigs.RAST.CDS.418 and ERR1203976.contigs.RAST.CDS.419 and unknown gene and ERR1203976.contigs.RAST.CDS.422 and unknown gene and ERR1203976.contigs.RAST.CDS.420 and unknown gene.
- Reduced ferredoxin + NADP+ <-> Oxidized ferredoxin + H+ + NADPH in the cytosol. ferredoxin oxidoreductase (EC 1.18.1.2), encoded by ERR1203976.contigs.RAST.CDS.1237.
- 0.0030965 10-Formyltetrahydrofolate + 0.0030965 2-Demethylmenaquinone 8 + 0.0030965 5-Methyltetrahydrofolate + 0.0030965 acyl carrier protein + 0.025011 Peptidoglycan polymer (n subunits) + 0.0030965 Adenosylcobalamin + 0.42793 L-alanine + 0.0030965 S-Adenosyl-L-methionine + 0.2467 L-arginine + 0.20083 L-asparagine + 0.20083 L-aspartate + 40.1102 ATP + 0.0030965 calcium(2+) + 0.0030965 Chloride + 0.010648 cardiolipin (tetraoctadecanoyl, n-C18:0) + 0.010648 cardiolipin (14-methyl-hexadecanoyl, anteiso-C17) + 0.010648 cardiolipin (15-methyl-hexadecanoyl, iso-C17) + 0.0030965 CoA + 0.0030965 Co2+ + 0.084104 CTP + 0.0030965 Cu2+ + 0.076147 L-cysteine + 0.013987 dATP + 0.018052 dCTP + 0.018052 dGTP + DNA replication + 0.013987 dTTP + 0.0030965 FAD + 0.0030965 Fe2+ + 0.0030965 Fe3+ + 0.21909 L-glutamine + 0.21909 L-glutamate + 0.50987 Glycine + 0.001806 glycerol teichoic acid (n=45), linked, unsubstituted + 0.001806 glycerol teichoic acid (n=45), linked, D-ala substituted + 0.001806 glycerol teichoic acid (n=45), linked, glucose substituted + 0.0030965 Reduced glutathione + 0.13541 GTP + 35.5403 H2O + 0.079264 L-histidine + 0.2418 L-isoleucine + 0.0030965 potassium + 0.37539 L-leucine + 0.28544 L-lysine + 0.1278 L-methionine + 0.0030965 magnesium + 0.0030965 Mn2+ + 0.0030965 Menaquinone 8 + 0.0030965 NAD+ + 0.0030965 NADP+ + 0.010648 phosphatidylethanolamine (dioctadecanoyl, n-C18:0) + 0.010648 Phosphatidylethanolamine (14-methyl-hexadecanoyl, anteiso-C17) + 0.010648 Phosphatidylethanolamine (15-methyl-hexadecanoyl, iso-C17) + 0.010648 Phosphatidylglycerol (dioctadecanoyl, n-C18:0) + 0.010648 Phosphatidylglycerol (14-methyl-hexadecanoyl, anteiso-C17) + 0.010648 Phosphatidylglycerol (15-methyl-hexadecanoyl, iso-C17) + 0.15452 L-phenylalanine + 0.0030965 Protoheme + 0.18435 L-proline + Protein biosynthesis + 0.0030965 Putrescine + 0.0030965 Pyridoxal 5-phosphate + 0.0030965 Ubiquinone-8 + 0.0030965 Riboflavin + RNA transcription + 0.17946 L-serine + 0.0030965 Siroheme + 0.0030965 sulfate + 0.0030965 Spermidine + 0.001885 minor teichoic acid (acetylgalactosamine glucose phosphate, n=30) + 0.0030965 5,6,7,8-Tetrahydrofolate + 0.0030965 Thiamine diphosphate + 0.21107 L-threonine + 0.047202 L-tryptophan + 0.12068 L-tyrosine + 0.025011 Undecaprenyl diphosphate + 0.090832 UTP + 0.35223 L-valine + 0.0030965 Zinc -> 0.025011 Peptidoglycan polymer (n-1 subunits) + 40 ADP + 0.0030965 apoprotein + Produced biomass + 0.0030965 Cobinamide + 0.0030965 5,6-Dimethylbenzimidazole + 40 H+ + 39.9969 phosphate + 0.4846 Diphosphate in the cytosol. bio1, no gene assigned.